Phospholipid biosynthesis in Anoxybacillus flavithermus WK1

Genome GCF_000019045.1 (Bacilli); 7 of 8 orthologous groups present.

- PlsC, 1-acyl-sn-glycerol-3-phosphate acyltransferase (COG0204; EC 2.3.1.51): AFLV_RS00945 (WP_041637613.1, 199 aa), AFLV_RS05775 (WP_041638216.1, 193 aa), AFLV_RS11355 (WP_041638809.1, 221 aa)
- CdsA, CDP-diglyceride synthetase (COG0575; EC 2.7.7.41): AFLV_RS08925 (WP_012575279.1, 255 aa)
- Cls, Phosphatidylserine/phosphatidylglycerophosphate/cardiolipin synthase (COG1502; EC 2.7.8.8): AFLV_RS11010 (WP_041638746.1, 502 aa), AFLV_RS14255 (WP_041639166.1, 392 aa)
- Psd, Phosphatidylserine decarboxylase (COG0688; EC 4.1.1.65): AFLV_RS04445 (WP_012574482.1, 265 aa)
- PgsA, Phosphatidylglycerophosphate synthase (COG0558; EC 2.7.8.5): AFLV_RS08090 (WP_041638424.1, 192 aa)
- PgpA, Phosphatidylglycerophosphatase A (COG1267; EC 3.1.3.27): AFLV_RS10740 (WP_012575614.1, 171 aa), AFLV_RS12585 (WP_012575936.1, 165 aa)
- PgpB, Membrane-associated phospholipid phosphatase (COG0671; EC 3.1.3.27): AFLV_RS02485 (WP_041637831.1, 172 aa)
Not found in this genome: PlsB (COG2937)
